One subsystem of EMBL GEMs Nocardiopsis trehalosi NBRC 14201, a genome-scale metabolic model of Nocardiopsis trehalosi NBRC 14201: 88 reactions and 80 genes.
The model file names no subsystems; reactions are grouped by the subsystem or pathway that their identifiers have in BiGG, VMH, KEGG or MetaCyc, so a group may be only a fragment of its pathway.

- H+ [extracellular space] + 2-Phosphoglycolate [extracellular space] <-> 2-Phosphoglycolate [cytosol] + H+ [cytosol]. 2 Phosphoglycolate transport inout via proton symport, no gene assigned.
- L Arabinitol [extracellular space] <-> L Arabinitol [cytosol]. L arabinitol transport via passive diffusion, no gene assigned.
- 4-Aminobenzoate [extracellular space] <-> 4-Aminobenzoate [cytosol]. 4 aminobenzoate extracellular to cytosol, no gene assigned.
- Phosphoenolpyruvate [cytosol] + N-Acetyl-D-glucosamine [extracellular space] -> N-Acetyl-D-glucosamine 6-phosphate [cytosol] + Pyruvate [cytosol]. N-Acetyl-D-glucosamine transport via PEP:Pyr PTS, encoded by WP_067963466.1 and WP_067963517.1 and WP_084468573.1.
- Acetyl-cystine-bimane [cytosol] <-> Acetyl-cystine-bimane [extracellular space]. ACYSBMNt, no gene assigned.
- ATP [cytosol] + H2O [cytosol] + L-Arabinose [extracellular space] -> ADP [cytosol] + L-Arabinose [cytosol] + H+ [cytosol] + Phosphate [cytosol]. L-arabinose transport via ABC system (EC 3.6.3.17), encoded by WP_067965057.1 and WP_067965572.1 and WP_067965611.1.
- L-Asparagine [extracellular space] + H+ [extracellular space] <-> L-Asparagine [cytosol] + H+ [cytosol]. L asparagine reversible transport via proton symport, no gene assigned.
- L-Aspartate [extracellular space] + H+ [extracellular space] <-> L-Aspartate [cytosol] + H+ [cytosol]. L aspartate reversible transport via proton symport, encoded by WP_067968703.1.
- Beta-Alanine [extracellular space] + H+ [extracellular space] -> Beta-Alanine [cytosol] + H+ [cytosol]. Beta Alanine transport in via proton symport, encoded by WP_067966046.1.
- Bimane [cytosol] <-> Bimane [extracellular space]. BMNt, no gene assigned.
- R R 2 3 Butanediol [cytosol] <-> R R 2 3 Butanediol [extracellular space]. R R  butanediol transport, no gene assigned.
- ATP [cytosol] + H2O [cytosol] + Butanesulfonate [extracellular space] -> ADP [cytosol] + H+ [cytosol] + Phosphate [cytosol] + Butanesulfonate [cytosol]. Butanesulfonate transport via ABC system, no gene assigned.
- Cadmium [cytosol] + H+ [extracellular space] + Potassium [extracellular space] -> H+ [cytosol] + Potassium [cytosol] + Cadmium [extracellular space]. Cadminum transport out via antiport, encoded by WP_067970653.1.
- Phosphoenolpyruvate [cytosol] + Cellobiose [extracellular space] -> Pyruvate [periplasm] + 6pgg c [cytosol]. Cellobiose transport via PEP:Pyr PTS, no gene assigned.
- ATP [cytosol] + H2O [cytosol] + Choline [extracellular space] -> ADP [cytosol] + Choline [cytosol] + H+ [cytosol] + Phosphate [cytosol]. Choline transport via ABC system, encoded by WP_067963789.1 and WP_067963791.1 and WP_067963823.1 and WP_084468587.1.
- Citrate [extracellular space] + H+ [extracellular space] + Magnesium [extracellular space] -> Citrate [cytosol] + H+ [cytosol] + Magnesium [cytosol]. Citrate transport in via Mg complex, encoded by WP_067972735.1.
- Citrate [extracellular space] + H+ [extracellular space] + Mn2+ [extracellular space] -> Citrate [cytosol] + H+ [cytosol] + Mn2+ [cytosol]. Citrate transport in via Mn complex, encoded by WP_067972735.1.
- Citrate [extracellular space] + H+ [extracellular space] + Nickel [extracellular space] -> Citrate [cytosol] + H+ [cytosol] + Nickel [cytosol]. Citrate transport in via Ni complex, encoded by WP_067972735.1.
- Calcium [extracellular space] + Citrate [extracellular space] + H+ [extracellular space] -> Calcium [cytosol] + Citrate [cytosol] + H+ [cytosol]. Citrate transport in via Ca complex, encoded by WP_067972735.1.
- ATP [cytosol] + H2O [cytosol] + L-Carnitine [extracellular space] -> ADP [cytosol] + L-Carnitine [cytosol] + H+ [cytosol] + Phosphate [cytosol]. L-carnitine transport via ABC system, encoded by WP_067963789.1 and WP_067963791.1 and WP_067963823.1 and WP_084468587.1.
- Cytosine [extracellular space] + H+ [extracellular space] -> Cytosine [cytosol] + H+ [cytosol]. Cytosine transport in via proton symport, encoded by WP_067975592.1.
- H+ [extracellular space] + Diacetyl [cytosol] -> H+ [cytosol] + Diacetyl [extracellular space]. Diacetyl transport out via proton antiport, no gene assigned.
- D-Alanine [extracellular space] + H+ [extracellular space] <-> D-Alanine [cytosol] + H+ [cytosol]. D-alanine transport via proton symport, encoded by WP_067962772.1 or WP_067974151.1.
- H+ [extracellular space] + Dextrin [extracellular space] -> H+ [cytosol] + Dextrin [cytosol]. Dextrin transport in via proton symport, no gene assigned.
- H+ [extracellular space] + D-Serine [extracellular space] <-> H+ [cytosol] + D-Serine [cytosol]. D-serine transport via proton symport, encoded by WP_067962772.1.
- ATP [cytosol] + H2O [cytosol] + Ethanesulfonate [extracellular space] -> ADP [cytosol] + H+ [cytosol] + Phosphate [cytosol] + Ethanesulfonate [cytosol]. Ethanesulfonate transport via ABC system, no gene assigned.
- ATP [cytosol] + H2O [cytosol] + Fe2+ [extracellular space] -> ADP [cytosol] + Fe2+ [cytosol] + H+ [cytosol] + Phosphate [cytosol]. Iron (II) transport via ABC system, encoded by WP_067964693.1 and WP_084468564.1.
- ATP [cytosol] + H2O [cytosol] + Fe3+ [extracellular space] -> ADP [cytosol] + Fe3+ [cytosol] + H+ [cytosol] + Phosphate [cytosol]. Iron (III) transport via ABC system (EC 3.6.3.30), encoded by WP_067964693.1 and WP_084468564.1.
- D-Fructose [periplasm] + H+ [periplasm] -> D-Fructose [cytosol] + H+ [cytosol]. D-fructose transport in via proton symport (periplasm), encoded by WP_067964647.1.
- D-Galactose [extracellular space] + H+ [extracellular space] -> D-Galactose [cytosol] + H+ [cytosol]. D galactose transport in via proton symport, encoded by WP_067965932.1.
- D-Galacturonate [extracellular space] + H+ [extracellular space] <-> D-Galacturonate [cytosol] + H+ [cytosol]. D-galacturonate transport via proton symport, reversible, encoded by WP_084469346.1.
- Phosphoenolpyruvate [cytosol] + D-Glucosamine [extracellular space] -> D-Glucosamine 6-phosphate [cytosol] + Pyruvate [cytosol]. D-glucosamine transport via PEP:Pyr PTS, encoded by WP_067963466.1 and WP_067963517.1 and WP_084468573.1.
- ATP [cytosol] + H2O [cytosol] + D-Glucose [extracellular space] -> ADP [cytosol] + D-Glucose [cytosol] + H+ [cytosol] + Phosphate [cytosol]. D-glucose transport via ABC system (EC 3.6.3.17), encoded by WP_067970991.1 and WP_067972495.1 and WP_067972498.1.
- H+ [extracellular space] + D Gluconate [extracellular space] -> H+ [cytosol] + D Gluconate [cytosol]. D gluconate transport via proton symport, encoded by WP_067967675.1.
- D-Gluconate [extracellular space] + H+ [extracellular space] <-> D-Gluconate [cytosol] + H+ [cytosol]. D-gluconate transport via proton symport, reversible, encoded by WP_067966795.1 or WP_067973481.1.
- Phosphoenolpyruvate [cytosol] + D-Glucose [extracellular space] -> D-Glucose 6-phosphate [cytosol] + Pyruvate [cytosol]. D-glucose transport via PEP:Pyr PTS, encoded by WP_067963461.1 and WP_067963464.1.
- D-Glucuronate [extracellular space] + H+ [extracellular space] <-> D-Glucuronate [cytosol] + H+ [cytosol]. D-glucuronate transport via proton symport, reversible, encoded by WP_084469346.1.
- ATP [cytosol] + H2O [cytosol] + L-Glutamine [extracellular space] -> ADP [cytosol] + L-Glutamine [cytosol] + H+ [cytosol] + Phosphate [cytosol]. L-glutamine transport via ABC system (EC 3.6.3.21), encoded by WP_067970834.1 and WP_067971735.1 and WP_067971738.1 and WP_067971744.1.
- ATP [cytosol] + H2O [cytosol] + L-Glutamate [extracellular space] -> ADP [cytosol] + L-Glutamate [cytosol] + H+ [cytosol] + Phosphate [cytosol]. L-glutamate transport via ABC system (EC 3.6.3.21), encoded by WP_067966063.1 and WP_084468579.1.
- L-Glutamate [extracellular space] + H+ [extracellular space] <-> L-Glutamate [cytosol] + H+ [cytosol]. L glutamate transport via proton symport  reversible, encoded by WP_067968703.1.
- ATP [cytosol] + H2O [cytosol] + Beta-1,3/1,4-glucan (Barley, n=6, Glc beta1->3,4 Glc) [extracellular space] -> ADP [cytosol] + H+ [cytosol] + Phosphate [cytosol] + Beta-1,3/1,4-glucan (Barley, n=6, Glc beta1->3,4 Glc) [cytosol]. Glucan transport via ATP transporter, no gene assigned.
- ATP [cytosol] + H2O [cytosol] + Beta-1,3/1,4-glucan (Barley, n=4, Glc beta1->3,4 Glc) [extracellular space] -> ADP [cytosol] + H+ [cytosol] + Phosphate [cytosol] + Beta-1,3/1,4-glucan (Barley, n=4, Glc beta1->3,4 Glc) [cytosol]. Glucan transport via ATP transporter, no gene assigned.
- ATP [cytosol] + H2O [cytosol] + Glycine betaine [extracellular space] -> ADP [cytosol] + Glycine betaine [cytosol] + H+ [cytosol] + Phosphate [cytosol]. Glycine betaine transport via ABC system, encoded by (WP_067973543.1 and WP_067973544.1 and WP_067973547.1) or (WP_067963789.1 and WP_067963791.1 and WP_067963823.1 and WP_084468587.1).
- Glycine betaine [extracellular space] + H+ [extracellular space] <-> Glycine betaine [cytosol] + H+ [cytosol]. Glycine betaine transport via proton symport, reversible, encoded by WP_084468940.1 or WP_084469221.1.
- ATP [cytosol] + H2O [cytosol] + Glycerol 3-phosphate [extracellular space] -> ADP [cytosol] + Glycerol 3-phosphate [cytosol] + H+ [cytosol] + Phosphate [cytosol]. Sn-Glycerol 3-phosphate transport via ABC system (EC 3.6.3.20), encoded by WP_067965570.1 and WP_067973311.1 and WP_084469183.1.
- Glycogen [extracellular space] -> Glycogen [cytosol]. Glycogen transport in, no gene assigned.
- Glycerol [extracellular space] -> Glycerol [cytosol]. Glycerol transport via uniport (facilitated diffusion), encoded by WP_067971845.1.
- H+ [periplasm] + Hexadecanoate (n-C16:0) [periplasm] -> H+ [cytosol] + Hexadecanoate (n-C16:0) [cytosol]. Hexadecanoate transport via proton symport, encoded by WP_067972009.1.
- ATP [cytosol] + H2O [cytosol] + Hexanesulfonate [extracellular space] -> ADP [cytosol] + H+ [cytosol] + Phosphate [cytosol] + Hexanesulfonate [cytosol]. Hexanesulfonate transport via ABC system, no gene assigned.
- H+ [extracellular space] + 4-Hydroxyphenylacetate [extracellular space] <-> H+ [cytosol] + 4-Hydroxyphenylacetate [cytosol]. Ydroxyphenylacetate transport in via proton symporter, encoded by WP_067975016.1.
- H+ [extracellular space] + Magnesium [extracellular space] + Isocitrate [extracellular space] -> H+ [cytosol] + Isocitrate [cytosol] + Magnesium [cytosol]. Isocitrate transport in via Mg complex, encoded by WP_067972735.1.
- ATP [cytosol] + H2O [cytosol] + Isethionate [extracellular space] -> ADP [cytosol] + H+ [cytosol] + Phosphate [cytosol] + Isethionate [cytosol]. Isethionate transport via ABC system, no gene assigned.
- ATP [cytosol] + H2O [cytosol] + Potassium [extracellular space] -> ADP [cytosol] + H+ [cytosol] + Potassium [cytosol] + Phosphate [cytosol]. Potassium ABC transporter (EC 3.6.3.12), encoded by WP_067964712.1 and WP_067964714.1 and WP_067964716.1.
- ATP [cytosol] + H2O [cytosol] + Lactose [extracellular space] -> ADP [cytosol] + H+ [cytosol] + Lactose [cytosol] + Phosphate [cytosol]. Lactose transport via ABC system (import), encoded by WP_067968300.1 and WP_067968303.1 and WP_067968345.1.
- L-Lactate [cytosol] + H+ [extracellular space] -> H+ [cytosol] + L-Lactate [extracellular space]. L LACt3, encoded by WP_084468548.1.
- ATP [cytosol] + H2O [cytosol] + Laminaribiose [extracellular space] -> ADP [cytosol] + H+ [cytosol] + Phosphate [cytosol] + Laminaribiose [cytosol]. Laminoribiose transport via ABC-transporter, no gene assigned.
- ATP [cytosol] + H2O [cytosol] + Maltose [extracellular space] -> ADP [cytosol] + H+ [cytosol] + Maltose [cytosol] + Phosphate [cytosol]. Maltose transport via ABC system (EC 3.6.3.19), encoded by (WP_067964910.1 and WP_067964912.1 and WP_067965048.1) or (WP_067970991.1 and WP_067972495.1 and WP_067972498.1).
- ATP [cytosol] + H2O [cytosol] + Maltoheptaose [extracellular space] -> ADP [cytosol] + H+ [cytosol] + Maltoheptaose [cytosol] + Phosphate [cytosol]. MALTHPabc, encoded by WP_067970991.1 and WP_067972495.1 and WP_067972498.1.
- ATP [cytosol] + H2O [cytosol] + Mannotetraose [extracellular space] -> ADP [cytosol] + H+ [cytosol] + Phosphate [cytosol] + Mannotetraose [cytosol]. Mannotetraose transport via ABC transporter, no gene assigned.
- ATP [cytosol] + H2O [cytosol] + L-Methionine [extracellular space] -> ADP [cytosol] + H+ [cytosol] + L-Methionine [cytosol] + Phosphate [cytosol]. L-methionine transport via ABC system, encoded by WP_067965575.1 and WP_067965576.1 and WP_067965578.1.
- Magnesium [extracellular space] -> Magnesium [cytosol]. Magnesium transport in/out via permease (no H+), encoded by WP_067966150.1 or WP_067974306.1.
- Sodium [cytosol] + 2 H+ [extracellular space] -> 2 H+ [cytosol] + Sodium [extracellular space]. Sodium proton antiporter (H:NA is 2), encoded by WP_084469034.1.
- Nitrite [cytosol] + Nitrate [extracellular space] -> Nitrate [cytosol] + Nitrite [extracellular space]. Nitrate transport in via nitrite antiport, encoded by WP_067965125.1.
- H+ [periplasm] + Undecaprenyl diphosphate galactose-rhamnose-mannose-abequose-acetyl [cytosol] -> H+ [cytosol] + Undecaprenyl diphosphate galactose-rhamnose-mannose-abequose-acetyl [periplasm]. O-antigen unit (O5) translocase, no gene assigned.
- Undecaprenyl diphosphate galactose-rhamnose-mannose-abequose-acetyl [periplasm] -> Undecaprenyl diphosphate galactose-rhamnose-mannose-abequose-acetyl [extracellular space]. O-antigen unit (O5) translocase, no gene assigned.
- Phthiocerol dimycocerosate A (Mtb) [cytosol] -> Phthiocerol dimycocerosate A (Mtb) [extracellular space]. Pdima translocase, no gene assigned.
- ATP [cytosol] + H2O [cytosol] + Phosphate [extracellular space] -> ADP [cytosol] + H+ [cytosol] + 2 Phosphate [cytosol]. Phosphate transport via ABC system (EC 3.6.3.27), encoded by WP_067965384.1.
- ATP [cytosol] + H2O [cytosol] + L-Proline [extracellular space] -> ADP [cytosol] + H+ [cytosol] + Phosphate [cytosol] + L-Proline [cytosol]. L-proline transport via ABC system, encoded by (WP_067973543.1 and WP_067973544.1 and WP_067973547.1) or (WP_067963789.1 and WP_067963791.1 and WP_067963823.1 and WP_084468587.1).
- H+ [extracellular space] + Raffinose [extracellular space] -> H+ [cytosol] + Raffinose [cytosol]. Raffinose transport in via proton symport, no gene assigned.
- ATP [cytosol] + H2O [cytosol] + D-Ribose [extracellular space] -> ADP [cytosol] + H+ [cytosol] + Phosphate [cytosol] + D-Ribose [cytosol]. D-ribose transport via ABC system (EC 3.6.3.17), encoded by WP_067970991.1 and WP_067972495.1 and WP_067972498.1.
- ATP [cytosol] + H2O [cytosol] + L-Serine [periplasm] -> ADP [cytosol] + H+ [cytosol] + Phosphate [cytosol] + L-Serine [cytosol]. L-serine transport via ABC system (periplasm), encoded by WP_067971222.1 and WP_067975554.1 and WP_067975557.1 and WP_067975560.1 and WP_067975567.1.
- H+ [extracellular space] + Shikimate [extracellular space] <-> H+ [cytosol] + Shikimate [cytosol]. SKMt2, encoded by WP_084468553.1.
- ATP [cytosol] + H2O [cytosol] + Sulfoacetate [extracellular space] -> ADP [cytosol] + H+ [cytosol] + Phosphate [cytosol] + Sulfoacetate [cytosol]. Sulfoacetate transport via ABC system, no gene assigned.
- H+ [extracellular space] + L-Threonine [extracellular space] <-> H+ [cytosol] + L-Threonine [cytosol]. L threonine reversible transport via proton symport, encoded by WP_067972351.1.
- ATP [cytosol] + H2O [cytosol] + Trehalose [extracellular space] -> ADP [cytosol] + H+ [cytosol] + Phosphate [cytosol] + Trehalose [cytosol]. Trehalose  transport via ABC system, encoded by WP_067970991.1 and WP_067972495.1 and WP_067972498.1.
- H+ [extracellular space] + Uracil [extracellular space] -> H+ [cytosol] + Uracil [cytosol]. Uracil transport in via proton symport, encoded by WP_084468831.1.
- H+ [extracellular space] + Urate [extracellular space] <-> H+ [cytosol] + Urate [cytosol]. Urate permease, encoded by WP_084469349.1.
- H+ [extracellular space] + Xanthine [extracellular space] -> H+ [cytosol] + Xanthine [cytosol]. Xanthine transport in via proton symport, encoded by WP_084469349.1.
- ATP [cytosol] + H2O [cytosol] + Xylotriose [extracellular space] -> ADP [cytosol] + H+ [cytosol] + Phosphate [cytosol] + Xylotriose [cytosol]. Xylotriose ABC transport, no gene assigned.
- ATP [cytosol] + H2O [cytosol] + D-Xylose [extracellular space] -> ADP [cytosol] + H+ [cytosol] + Phosphate [cytosol] + D-Xylose [cytosol]. D-xylose transport via ABC system, encoded by (WP_067965052.1 and WP_067965082.1 and WP_084468666.1) or (WP_067970991.1 and WP_067972495.1 and WP_067972498.1).
- ATP [cytosol] + H2O [cytosol] + Xylan (4 backbone units, 1 glcur side chain) [extracellular space] -> ADP [cytosol] + H+ [cytosol] + Phosphate [cytosol] + Xylan (4 backbone units, 1 glcur side chain) [cytosol]. Oligo-xylan ABC transport, no gene assigned.
- ATP [cytosol] + H2O [cytosol] + Xylobiose [extracellular space] -> ADP [cytosol] + H+ [cytosol] + Phosphate [cytosol] + Xylobiose [cytosol]. Xylobiose ABC transport, no gene assigned.
- Citrate [extracellular space] + Co2+ [extracellular space] + H+ [extracellular space] -> Citrate [cytosol] + Co2+ [cytosol] + H+ [cytosol]. Citrate transport in via Co complex, encoded by WP_067972735.1.
- Co2+ [cytosol] <-> Co2+ [extracellular space]. Cobalt (Co+2) transport via diffusion (extracellular to cytoplasm), encoded by WP_067966150.1.
- Citrate [extracellular space] + H+ [extracellular space] + Zinc [extracellular space] -> Citrate [cytosol] + H+ [cytosol] + Zinc [cytosol]. Citrate transport in via Zn complex, encoded by WP_067972735.1.
- Zinc [cytosol] + H+ [extracellular space] + Potassium [extracellular space] -> H+ [cytosol] + Potassium [cytosol] + Zinc [extracellular space]. Zinc transport out via antiport, encoded by WP_067970653.1.
- ATP [cytosol] + H2O [cytosol] + Cu2+ [extracellular space] -> ADP [cytosol] + Cu2+ [cytosol] + H+ [cytosol] + Phosphate [cytosol]. Copper transport via ABC system (EC 3.6.3.4), encoded by WP_067965153.1.
- ATP [cytosol] + Cu2+ [cytosol] + H2O [cytosol] -> ADP [cytosol] + H+ [cytosol] + Phosphate [cytosol] + Cu2+ [extracellular space]. Copper export via ATPase (EC 3.6.3.4), encoded by WP_067964036.1 or WP_067964171.1 or WP_067965153.1.

Genes: WP_067963466.1, WP_067963517.1, WP_084468573.1, WP_067965057.1, WP_067965572.1, WP_067965611.1, WP_067968703.1, WP_067966046.1, WP_067970653.1, WP_067963789.1, WP_067963791.1, WP_067963823.1, WP_084468587.1, WP_067972735.1, WP_067966150.1, WP_067975592.1, WP_067965153.1, WP_067964036.1, WP_067964171.1, WP_067962772.1, WP_067974151.1, WP_067964693.1, WP_084468564.1, WP_067964647.1, WP_067965932.1, WP_084469346.1, WP_067970991.1, WP_067972495.1, WP_067972498.1, WP_067967675.1, WP_067966795.1, WP_067973481.1, WP_067963461.1, WP_067963464.1, WP_067970834.1, WP_067971735.1, WP_067971738.1, WP_067971744.1, WP_067966063.1, WP_084468579.1, WP_067973543.1, WP_067973544.1, WP_067973547.1, WP_084468940.1, WP_084469221.1, WP_067965570.1, WP_067973311.1, WP_084469183.1, WP_067971845.1, WP_067972009.1, WP_067975016.1, WP_067964712.1, WP_067964714.1, WP_067964716.1, WP_067968300.1, WP_067968303.1, WP_067968345.1, WP_084468548.1, WP_067964910.1, WP_067964912.1, WP_067965048.1, WP_067965575.1, WP_067965576.1, WP_067965578.1, WP_067974306.1, WP_084469034.1, WP_067965125.1, WP_067965384.1, WP_067971222.1, WP_067975554.1, WP_067975557.1, WP_067975560.1, WP_067975567.1, WP_084468553.1, WP_067972351.1, WP_084468831.1, WP_084469349.1, WP_067965052.1, WP_067965082.1, WP_084468666.1

Subsystem: Transport